Exchange and demand reactions in Enterococcus rivorum LMG 25899
Subsystem of EMBL GEMs Enterococcus rivorum LMG 25899, a genome-scale metabolic model of Enterococcus rivorum LMG 25899. It holds 148 reactions.

Boundary reactions, extracellular space, both ways: (S)-Propane-1,2-diol; D-Glucose; H2O; 2-Dehydro-D-gluconate; H+; 2 Hydroxymethyl phenol; 2-Phosphoglycolate; L-Leucine; 3'-AMP; 3'-cmp; 3'-GMP; L-alanine-D-glutamate-meso-2,6-diaminoheptanedioate; 3'-UMP; 4-Aminobenzoate; L-Alanine; Chloride; 5-Dehydro-D-gluconate; 5-Methylthio-D-ribose; Dextrin; L-Arabinose; L Arabinitol; 4-Aminobutanoate; Acetaldehyde; Choline; Phosphate; Riboflavin; R Acetoin; Ammonium; Adenine; L-Malate; D-Alanyl-D-alanine; D-Alanine; L-Glutamine; L-Threonine; L-Arginine; Cys-Gly; Maltose; N-Acetyl-D-glucosamine(anhydrous)N-Acetylmuramic acid; D Arabinose; Fe3+; Arbutin; Ornithine; L-Ascorbate; L-Aspartate; Potassium; L-Proline; Cellobiose; Methanol; Alpha Methyl D glucoside; Beta Methylglucoside; Butyrate (n-C4:0); Benzyl alcohol; Benzoate; Calcium; Choline sulfate; Citrate; Magnesium; Mn2+; Co2+; Zinc; Succinate; Formate; Cold adapted KDO(2)-lipid (A); CO2; Coenzyme A; L-Carnitine; Cytosine; Cu2+; O2; L-Glutamate; Deoxyribose; D-Serine; D-Galacturonate; Ethanolamine; Formaldehyde; Fe2+; D-Fructose; Fumarate; D-Galactose; Galactitol; Reduced glutathione; D-Gluconate; D Gluconate; D-Glucuronate; Glycine betaine; Glycogen; Oxidized glutathione; Hydrogen peroxide; Guanine; Hydrogen sulfide; L-Histidine; 4-Hydroxyphenylacetate; Hydroquinone; Hypoxanthine; Isocitrate; Indole 3 acetaldehyde; L-Isoleucine; Myo-Inositol; Lactose; Maltoheptaose; D-Mannose 1-phosphate; D-Mannose; 2(alpha-D-Mannosyl)-D-glycerate; Two linked disacharide pentapeptide murein units (uncrosslinked, middle of chain); Two disacharide linked murein units, pentapeptide crosslinked tetrapeptide (A2pm->D-ala) (middle of chain); Two disacharide linked murein units, pentapeptide corsslinked tripeptide (A2pm->A2pm) (middle of chain); Three linked disacharide pentapeptide murein units (uncrosslinked, middle of chain); Three disacharide linked murein units (pentapeptide crosslinked tetrapeptide (A2pm->D-ala) tetrapeptide corsslinked tetrapeptide (A2pm->D-ala)) (middle of chain); Two disacharide linked murein units, tetrapeptide corsslinked tetrapeptide (A2pm->D-ala) (middle of chain); Three disacharide linked murein units (tetrapeptide crosslinked tetrapeptide (A2pm->D-ala) & tetrapeptide corsslinked tetrapeptide (A2pm->D-ala)) (middle of chain); Two linked disacharide pentapeptide and tetrapeptide murein units (uncrosslinked, middle of chain); Two linked disacharide tetrapeptide murein units (uncrosslinked, middle of chain); Two linked disacharide tetrapeptide and tripeptide murein units (uncrosslinked, middle of chain); Two linked disacharide pentapeptide and tripeptide murein units (uncrosslinked, middle of chain); Melibiose; L-Methionine; L Methionine S oxide; D-Mannitol; Undecaprenyl-diphospho-N-acetylmuramoyl-(N-acetylglucosamine)-L-ala-D-glu-meso-2,6-diaminopimeloyl-D-ala-D-ala; Undecaprenyl diphosphate; NMN; Nitrite; UMP; Nitrate; Uridine; Undecaprenyl diphosphate galactose-rhamnose-mannose-abequose-acetyl; (R)-Pantothenate; Putrescine; Urate; L-Valine; Raffinose; Ribitol; Spermidine; Urea; D-Ribose; Salicin; D-Sorbitol; Sulfur; Sucrose; Thiamin; Thymine; Undecaprenyl phosphate; Uracil; Xanthine; D-Xylose.
Boundary reactions, cytosol, leaves the system: 5'-deoxyribose; 4-hydroxy-5-methyl-3(2H)-furanone; Lipoate (protein bound).